Glycerol degradation via glycerol kinase pathway in Aspergillus fijiensis CBS 313.89

Class: Polyol metabolism. Proteins placed by automatic annotation (unreviewed entries).

Other members. Genes: BO72DRAFT_491267 (A0A8G1S146), BO72DRAFT_509709 (A0A8G1VYK4)
